Organism: Acer truncatum
Source: MapMan bin assignment (PLAZA 5.0)

DASS family (3):
Atru.chr1.2413_Atru.chr1.2414, Atru.chr3.2726, Atru.chr6.1215

Proton:sodium cation antiporter (1):
Atru.chr5.2582

Phosphate transporter (4):
Atru.chr11.1422 Atru.chr8.316 Atru.chr4.2002 Atru.chr8.315

MapMan bin: Solute transport > carrier-mediated transport > IT superfamily
Identifier: 24.2.7
Parent bin: Solute transport > carrier-mediated transport
Child terms with annotated genes: Solute transport > carrier-mediated transport > IT superfamily > DASS family (3); Solute transport > carrier-mediated transport > IT superfamily > proton:sodium cation antiporter (NHD) (1); Solute transport > carrier-mediated transport > IT superfamily > phosphate transporter (PHO) (4)
